Fatty acid beta-oxidation in Metarhizium rileyi

Class: Lipid metabolism. Proteins placed by automatic annotation (unreviewed entries).

Member: enoyl-CoA hydratase 2 (EC 4.2.1.119); (3R)-hydroxyacyl-CoA dehydrogenase (EC 1.1.1.n12). Genes: NOR_02311 (A0A167HEI9)
  a (3R)-3-hydroxyacyl-CoA = a (2E)-enoyl-CoA + H2O [RHEA:26526]
  a (3R)-3-hydroxyacyl-CoA + NAD(+) = a 3-oxoacyl-CoA + NADH + H(+) [RHEA:32711]
Other members. Genes: NOR_05078 (A0A167DD52)
